Proline biosynthesis in Methyloprofundus sp.

Genome GCA_016592635.1 (Gammaproteobacteria); 3 of 4 orthologous groups present.

- ProB, Glutamate 5-kinase (COG0263; EC 2.7.2.11): methR_P0148 (BCG62505.1, 375 aa)
  L-glutamate + ATP = L-glutamyl 5-phosphate + ADP
- ProA, Gamma-glutamyl phosphate reductase (COG0014; EC 1.2.1.41): methR_P1418 (BCG63690.1, 418 aa)
  L-glutamate 5-semialdehyde + phosphate + NADP(+) = L-glutamyl 5-phosphate + NADPH + H(+)
- ProC, Pyrroline-5-carboxylate reductase (COG0345; EC 1.5.1.2): methR_P3679 (BCG65816.1, 275 aa)
  (1) L-proline + NAD(+) = (S)-1-pyrroline-5-carboxylate + NADH + 2 H(+). (2) L-proline + NADP(+) = (S)-1-pyrroline-5-carboxylate + NADPH + 2 H(+)
Not found in this genome: OCDMu (COG2423)
